Organism: Boechera stricta
Source: PlantRegMap
Method: promoter motif matches that lie in conserved elements or pass the FunTFBS conservation filter

Targets with a functional binding site (FunTFBS) (1):
Bostr.13175s0057

Targets with a motif in a conserved element (16):
Bostr.18473s0106, Bostr.27895s0173, Bostr.3279s0018, Bostr.26833s0083, Bostr.23794s0488, Bostr.10273s0425, Bostr.1460s0183, Bostr.3288s0133, Bostr.3359s0175, Bostr.19424s0640, Bostr.2983s0149, Bostr.20505s0060, Bostr.19424s0748, Bostr.24513s0171, Bostr.26833s0957, Bostr.14419s0051

Regulon: Bostr.0124s0192 targets
